Inorganic Ion Transport and Metabolism in Thermosulfurimonas dismutans S95
Subsystem of EMBL GEMs Thermosulfurimonas dismutans S95, a genome-scale metabolic model of Thermosulfurimonas dismutans S95. It holds 15 reactions and 13 genes.
The model file names no subsystems; reactions are grouped by the subsystem or pathway that their identifiers have in BiGG, VMH, KEGG or MetaCyc, so a group may be only a fragment of its pathway.

1. Calcium / sodium antiporter (1:1)
   Calcium [cytosol] + Sodium [periplasm] <=> Sodium [cytosol] + Calcium [periplasm]
   Genes: WP_084270981.1

2. Chloride transport out via proton antiport (2:1) (periplasm)
   H+ [cytosol] + 2 Chloride [periplasm] => 2 Chloride [cytosol] + H+ [periplasm]
   Genes: WP_068671696.1

3. Cuprous Oxidase (Cu+1), EC 1.16.3
   4 Cu+ + 4 H+ + O2 => 4 Cu2+ + 2 H2O  (periplasm)
   Genes: WP_068669927.1

4. Copper transport in via permease (no H+)
   Cu2+ [periplasm] => Cu2+ [cytosol]

5. Iron (II) transport via ABC system (periplasm)
   ATP [cytosol] + H2O [cytosol] + Fe2+ [periplasm] => ADP [cytosol] + Fe2+ [cytosol] + H+ [cytosol] + Phosphate [cytosol]
   Genes: WP_068668764.1

6. Ferroxidase, EC 1.16.3.1
   4 Fe2+ + 4 H+ + O2 => 4 Fe3+ + 2 H2O  (periplasm)
   Genes: WP_068669927.1

7. Magnesium (+2) transport in via diffusion
   Magnesium [periplasm] => Magnesium [cytosol]

8. Molybdate transport via ABC system (periplasm), EC 3.6.3.29
   ATP [cytosol] + H2O [cytosol] + Molybdate [periplasm] => ADP [cytosol] + H+ [cytosol] + Molybdate [cytosol] + Phosphate [cytosol]

9. Sodium proton antiporter (H:NA is 2) (periplasm)
   Sodium [cytosol] + 2 H+ [periplasm] => 2 H+ [cytosol] + Sodium [periplasm]
   Genes: WP_068670108.1

10. Ammonia reversible transport (periplasm)
   Ammonium [periplasm] <=> Ammonium [cytosol]
   Genes: WP_068671110.1 (can also be spontaneous)

11. O2 transport via diffusion (periplasm)
   O2 [periplasm] <=> O2 [cytosol]
   Genes: none (spontaneous)

12. Phosphate transport via ABC system (uptake, periplasm), EC 3.6.3.27
   ATP [cytosol] + H2O [cytosol] + Phosphate [periplasm] => ADP [cytosol] + H+ [cytosol] + 2 Phosphate [cytosol]
   Genes: WP_068668396.1 and WP_068668398.1 and WP_068668400.1 and WP_068668402.1

13. Sulfate transport in via proton symport (periplasm to cytoplasm)
   H+ [periplasm] + Sulfate [periplasm] => H+ [cytosol] + Sulfate [cytosol]

14. Potassium transport in via proton symport (periplasm)
   H+ [periplasm] + Potassium [periplasm] => H+ [cytosol] + Potassium [cytosol]
   Genes: WP_068668818.1 or WP_068670728.1

15. Potassium transport out via proton antiport (periplasm)
   Potassium [cytosol] + H+ [periplasm] => H+ [cytosol] + Potassium [periplasm]
   Genes: WP_068668667.1